Organism: Kribbella shirazensis. Proteins placed by automatic annotation (unreviewed entries).

Sub-pathway: CDP-diacylglycerol from sn-glycerol 3-phosphate
Step 3 of 3: phosphatidate cytidylyltransferase (EC 2.7.7.41). Genes: BJY22_003813 (A0A7X5VC62)
  a 1,2-diacyl-sn-glycero-3-phosphate + CTP + H(+) = a CDP-1,2-diacyl-sn-glycerol + diphosphate [RHEA:16229]

Pathway: CDP-diacylglycerol biosynthesis (phospholipid metabolism) in Kribbella shirazensis.
